Organism: Streptomyces turgidiscabies Car8. Proteins placed by automatic annotation (unreviewed entries).

Member: phosphatidylglycerol--prolipoprotein diacylglyceryl transferase (EC 2.5.1.145). Genes: lgt (STRTUCAR8_02919, L7F5L0)
  L-cysteinyl-[prolipoprotein] + a 1,2-diacyl-sn-glycero-3-phospho-(1'-sn-glycerol) = an S-1,2-diacyl-sn-glyceryl-L-cysteinyl-[prolipoprotein] + sn-glycerol 1-phosphate + H(+) [RHEA:56712]

Pathway: lipoprotein biosynthesis (diacylglyceryl transfer) (protein modification) in Streptomyces turgidiscabies Car8.
